L-leucine biosynthesis in Candidatus Accumulibacter aalborgensis

Class: Amino-acid biosynthesis. Proteins placed by automatic annotation (unreviewed entries).

Sub-pathway: L-leucine from 3-methyl-2-oxobutanoate
Step 1 of 4: 2-isopropylmalate synthase (EC 2.3.3.13). Genes: leuA (ACCAA_130060, A0A1A8XI85), leuA (ACCAA_220016, A0A1A8XM63)
  3-methyl-2-oxobutanoate + acetyl-CoA + H2O = (2S)-2-isopropylmalate + CoA + H(+) [RHEA:21524]
Step 2 of 4: 3-isopropylmalate dehydratase (EC 4.2.1.33). Genes: leuC (ACCAA_10087, A0A1A8XD53), leuD (ACCAA_10086, A0A1A8XGS5)
  (2R,3S)-3-isopropylmalate = (2S)-2-isopropylmalate [RHEA:32287]
Step 3 of 4: 3-isopropylmalate dehydrogenase (EC 1.1.1.85). Genes: leuB (ACCAA_350041, A0A1A8XQ93)
  (2R,3S)-3-isopropylmalate + NAD(+) = 4-methyl-2-oxopentanoate + CO2 + NADH [RHEA:32271]
Step 4 of 4: branched-chain-amino-acid transaminase (EC 2.6.1.42). Genes: ilvE (ACCAA_20159, A0A1A8XIU2)
  L-valine + 2-oxoglutarate = 3-methyl-2-oxobutanoate + L-glutamate [RHEA:24813]
  L-leucine + 2-oxoglutarate = 4-methyl-2-oxopentanoate + L-glutamate [RHEA:18321]
  L-isoleucine + 2-oxoglutarate = (S)-3-methyl-2-oxopentanoate + L-glutamate [RHEA:24801]
